Isopentenyl diphosphate biosynthesis via mevalonate pathway in Pediococcus pentosaceus ATCC 25745

Class: Isoprenoid biosynthesis. Proteins placed by automatic annotation (unreviewed entries).

Other members. Genes: PEPE_0927 (Q03FN7), PEPE_0925 (Q03FN9)
